Lj2g3v3246860 targets
Lotus japonicus, PlantRegMap

Method: promoter scan with the factor's binding motif, no further support

Genes with the motif in their promoter (500):
Lj3g3v0139580, Lj2g3v0632690, Lj2g3v1155220, Lj0g3v0207439, Lj1g3v2835950, Lj0g3v0036119, Lj5g3v1483540, Lj0g3v0111929, Lj6g3v0057750, Lj0g3v0157089, Lj1g3v2097280, Lj2g3v3224530, Lj4g3v3004060, Lj0g3v0247709, Lj0g3v0054489, Lj6g3v0291920, Lj3g3v0936580, Lj0g3v0072249, Lj3g3v2665420, Lj0g3v0267469, Lj2g3v1536120, Lj4g3v1089430, Lj6g3v1049150, Lj4g3v2172550, Lj2g3v2015200,
Lj2g3v1467930, Lj1g3v4752920, Lj1g3v1526240, Lj0g3v0269529, Lj0g3v0017229, Lj0g3v0009259, Lj5g3v1004280, Lj0g3v0145509, Lj1g3v1380820, Lj2g3v1903290, Lj1g3v1686660, Lj2g3v0648040, Lj3g3v3500170, Lj1g3v2126110, Lj5g3v0641420, Lj1g3v4528330, Lj3g3v2995590, Lj0g3v0070649, Lj4g3v2172510, Lj1g3v3328920, Lj2g3v0635700, Lj0g3v0068669, Lj0g3v0063979, Lj4g3v2226790, Lj3g3v0819890,
Lj0g3v0073329, Lj6g3v0740020, Lj6g3v1226300, Lj0g3v0129609, Lj4g3v1034370, Lj2g3v1830940, Lj1g3v0250110, Lj0g3v0043809, Lj0g3v0276509, Lj0g3v0233959, Lj0g3v0145299, Lj4g3v1724020, Lj2g3v0662740, Lj3g3v3712330, Lj0g3v0236079, Lj0g3v0089909, Lj3g3v2188160, Lj0g3v0192729, Lj1g3v0841290, Lj3g3v0744680, Lj6g3v2245620, Lj5g3v0790850, Lj2g3v0808920, Lj0g3v0098639, Lj1g3v3182440,
Lj5g3v0845650, Lj0g3v0203649, Lj2g3v0914610, Lj4g3v0336650, Lj2g3v0635710, Lj0g3v0083309, Lj0g3v0196179, Lj0g3v0000049, Lj3g3v1407520, Lj6g3v1888050, Lj3g3v0488410, Lj6g3v1966840, Lj6g3v1888040, Lj2g3v2794470, Lj5g3v1548960, Lj1g3v4215510, Lj6g3v2168660, Lj1g3v4955210, Lj3g3v1933130, Lj0g3v0284239, Lj0g3v0214979, Lj4g3v1880460, Lj4g3v2765490, Lj0g3v0203859, Lj1g3v1091160,
Lj0g3v0195459, Lj0g3v0022529, Lj1g3v0415330, Lj0g3v0110899, Lj0g3v0105569, Lj1g3v1786410, Lj1g3v1079230, Lj4g3v1328900, Lj0g3v0084419, Lj2g3v1659370, Lj1g3v0898820, Lj5g3v1598420, Lj0g3v0020469, Lj1g3v1720130, Lj4g3v2401130, Lj3g3v3069030, Lj0g3v0200129, Lj0g3v0095119, Lj0g3v0063279, Lj1g3v4806320, Lj0g3v0165989, Lj0g3v0204509, Lj2g3v0115040, Lj0g3v0105359, Lj3g3v1011100,
Lj1g3v4288750, Lj2g3v0582830, Lj0g3v0134819, Lj3g3v0513000, Lj4g3v1062300, Lj0g3v0171579, Lj1g3v4107120, Lj2g3v2829850, Lj4g3v1538280, Lj5g3v1605520, Lj1g3v1650150, Lj5g3v1889580, Lj3g3v3237920, Lj0g3v0120879, Lj5g3v0087390, Lj0g3v0113989, Ljmitog3v0000780, Lj0g3v0271979, Lj1g3v4765010, Lj0g3v0258099, Lj0g3v0114079, Lj0g3v0266749, Lj3g3v0428790, Lj1g3v5034770, Lj4g3v0708660,
Lj0g3v0186149, Lj2g3v2415000, Lj0g3v0217979, Lj3g3v1423970, Lj4g3v0449990, Lj2g3v0000200, Lj0g3v0009789, Lj2g3v0000190, Lj2g3v3125590, Lj1g3v3847030, Lj3g3v3360860, Lj4g3v0632210, Lj4g3v0654140, Lj0g3v0017309, Lj0g3v0277589, Lj4g3v0098330, Lj1g3v4139510, Lj2g3v0813270, Lj1g3v4830470, Lj5g3v2221350, Lj1g3v2035240, Lj0g3v0278319, Lj6g3v0463430, Lj0g3v0266689, Lj1g3v0984540,
Lj5g3v2013590, Lj2g3v1102910, Lj1g3v3354110, Lj3g3v0550840, Lj0g3v0014639, Lj0g3v0091679, Lj6g3v1094860, Lj1g3v0682850.5, Lj5g3v0962850.2, Lj4g3v1330580, Lj0g3v0177149, Lj4g3v2203570, Lj0g3v0138709, Lj3g3v0488370, Lj0g3v0036129, Lj1g3v2811630, Lj4g3v0575170, Lj0g3v0129779, Lj0g3v0145289, Lj6g3v1692550, Lj0g3v0017329, Lj0g3v0266759, Lj6g3v2081340, Lj3g3v2318250, Lj3g3v2723810,
Lj6g3v0002290, Lj2g3v3413340, Lj1g3v3902870, Lj3g3v3375760, Lj3g3v3617810, Lj3g3v3360750, Lj6g3v2130150, Lj3g3v2784670, Lj0g3v0136889, Lj2g3v1984940, Lj3g3v0512990, Lj3g3v1728990, Lj0g3v0186369, Lj0g3v0064119, Lj1g3v0409020, Lj0g3v0234819, Lj4g3v0286210, Lj6g3v0466690, Lj1g3v3847010, Lj1g3v5062690, Lj3g3v0937600, Lj4g3v0137760, Lj6g3v2130160, Lj3g3v1820540, Lj4g3v3015080,
Lj5g3v1887350, Lj4g3v2976840, Lj4g3v1335620, Lj2g3v1172570, Lj3g3v1011110, Lj2g3v0632140, Lj1g3v4831750, Lj0g3v0061739, Lj0g3v0070639, Lj0g3v0156739, Lj1g3v2063050, Lj5g3v0309000, Lj4g3v0654260, Lj3g3v1876230, Lj1g3v2840240, Lj4g3v1440650, Lj2g3v0634910, Lj0g3v0212309, Lj0g3v0221809, Lj1g3v2373660, Lj0g3v0121889, Lj5g3v0768290, Lj3g3v2515460, Lj0g3v0077439, Lj0g3v0161939,
Lj1g3v3690040, Lj0g3v0137119, Lj5g3v0404860, Lj4g3v2016180, Lj4g3v0768600, Lj0g3v0136329, Lj4g3v0816920, Lj1g3v4548980, Lj4g3v2754370, Lj0g3v0196189, Lj5g3v0711010, Lj2g3v1022990, Lj4g3v1090510, Lj1g3v4725840, Lj0g3v0126499, Lj5g3v0962970, Lj6g3v1329840, Lj0g3v0200239, Lj4g3v1049030, Lj0g3v0004339, Lj0g3v0197489, Lj2g3v1902100, Lj5g3v0616180, Lj1g3v2126030, Lj2g3v2974860,
Lj1g3v2315270, Lj2g3v3125480, Lj2g3v2017530, Lj0g3v0000639, Lj0g3v0251879, Lj1g3v3992530, Lj1g3v0913210, Lj5g3v0123230, Lj6g3v1463990, Lj0g3v0252569, Lj5g3v0255530, Lj1g3v5061010, Lj4g3v1217170, Lj2g3v1467940, Lj0g3v0133059, Lj3g3v0948860, Lj4g3v3014200, Lj0g3v0021519, Lj6g3v1915960, Lj0g3v0055479, Lj0g3v0010969, Lj0g3v0063969, Lj2g3v2571130, Lj0g3v0258329, Lj1g3v2379140,
Lj4g3v2975830, Lj3g3v2168410, Lj4g3v1107840, Lj2g3v3188480, Lj3g3v0488440, Lj6g3v2017460, Lj4g3v0668120, Lj4g3v0336370, Lj3g3v0488430, Lj0g3v0109099, Lj4g3v0654240, Lj1g3v3329020, Lj4g3v2313730, Lj0g3v0143589, Lj5g3v0614860, Lj1g3v0464510, Lj0g3v0284859, Lj3g3v2809810, Lj6g3v1215020, Lj1g3v1386460, Lj2g3v2002170, Lj4g3v1217150, Lj5g3v0963090, Lj2g3v2794460, Lj2g3v2555900,
Lj2g3v1155610, Lj0g3v0059849, Lj0g3v0017319, Lj2g3v1172630, Lj2g3v1670780, Lj0g3v0059279, Lj1g3v3404470, Lj5g3v0659860, Lj5g3v1697670, Lj0g3v0095329, Lj0g3v0274809, Lj3g3v0335690, Lj0g3v0252579, Lj5g3v1533440, Lj2g3v0934110, Lj5g3v0308990, Lj2g3v0687990, Lj0g3v0195439, Lj4g3v2754440, Lj0g3v0250969, Lj4g3v1597120, Lj5g3v0309010, Lj0g3v0136009, Lj5g3v1697680, Lj1g3v2126100,
Lj2g3v0742020, Lj4g3v0654250, Lj0g3v0240439, Lj4g3v2172540, Lj0g3v0186139, Lj0g3v0280209, Lj0g3v0185459, Lj3g3v2576170, Lj2g3v0609620, Lj0g3v0285489, Lj1g3v2253670, Lj4g3v1881130, Lj2g3v2001450, Lj4g3v2977950, Lj1g3v3218020, Lj6g3v0635240, Lj4g3v2016190, Lj0g3v0274279, Lj0g3v0148169, Lj0g3v0000059, Lj0g3v0162779, Lj1g3v0409030, Lj1g3v1969390, Lj3g3v2921070, Lj2g3v0462750,
Lj0g3v0267069, Lj5g3v0614680, Lj5g3v0921010, Lj0g3v0288489, Lj0g3v0197469, Lj0g3v0284359, Lj4g3v2226730, Lj2g3v1168840, Lj1g3v0948520, Lj3g3v1581530, Lj0g3v0111439, Lj2g3v0766440, Lj1g3v1290540, Lj0g3v0111449, Lj1g3v2253660, Lj1g3v4467770, Lj0g3v0102319, Lj0g3v0232189, Lj1g3v4528480, Lj4g3v1273830, Lj2g3v0766450, Lj2g3v1172450, Lj1g3v4789570, Lj6g3v1176190, Lj0g3v0207209,
Lj6g3v1752990, Lj3g3v2996030, Lj0g3v0128869, Lj2g3v2771230, Lj0g3v0115789, Lj6g3v0463420, Lj4g3v1682020, Lj5g3v1796890, Lj5g3v0615000, Lj0g3v0195899, Lj2g3v0889170, Lj4g3v1440780, Lj4g3v2335840, Lj3g3v1048920, Lj4g3v0654200, Lj1g3v4779510, Lj5g3v0941940, Lj3g3v0013390, Lj2g3v2183320, Lj0g3v0269439, Lj0g3v0075649, Lj0g3v0040599, Lj0g3v0233519, Lj3g3v0948900, Lj5g3v1170920,
Lj0g3v0116079, Lj0g3v0039669, Lj1g3v2313050, Lj4g3v1333270, Lj1g3v2623730, Lj1g3v2910560, Lj6g3v0927480, Lj5g3v0296190, Lj6g3v1078530, Lj1g3v4831760, Lj3g3v1378380, Lj6g3v1093450, Lj5g3v2064180, Lj0g3v0132809, Lj4g3v1217160, Lj2g3v2661460, Lj0g3v0081749, Lj1g3v2139470, Lj1g3v4554620, Lj0g3v0119789, Lj4g3v0408370, Lj1g3v0841410, Lj0g3v0200909, Lj3g3v1036610, Lj3g3v1261160,
Lj0g3v0024319, Lj5g3v1697690, Lj1g3v3764990, Lj5g3v0308950, Lj4g3v1597110, Lj0g3v0153859, Lj2g3v1779810, Lj0g3v0243479, Lj4g3v2016200, Lj5g3v0615010, Lj0g3v0233529, Lj2g3v3022920, Lj3g3v3363050, Lj2g3v1155620, Lj0g3v0081249, Lj6g3v1860520, Lj0g3v0283879, Lj6g3v1078220, Lj0g3v0252559, Lj0g3v0246789, Lj0g3v0266769, Lj6g3v1421160, Lj0g3v0054499, Lj0g3v0226059, Lj4g3v1217140,
Lj1g3v3354100, Lj3g3v0429350, Lj0g3v0272069, Lj3g3v0948930, Lj0g3v0141789, Lj0g3v0111459, Lj0g3v0120999, Lj1g3v5061000, Lj2g3v1389470, Lj1g3v4752930, Lj1g3v2110470, Lj3g3v0948920, Lj0g3v0158189, Lj4g3v0133540, Lj1g3v3458570, Lj2g3v0075260, Lj2g3v1647750, Lj0g3v0026829, Lj0g3v0041289, Lj1g3v3902490, Lj5g3v0308890, Lj0g3v0240409, Lj6g3v0938170, Lj0g3v0060299, Lj4g3v1333680
